Organism: Aegilops tauschii

Inferred computationally, by protein orthology, from the curated rice pathway; names of forms and residue numbers follow that pathway's proteins.

Steps in order:

1. 8-amino-7-oxononanoate synthase
Reaction: pimeloyl-CoA + L-Ala -> 7-keto-8-aminopelargonate + CO2 + CoA-SH
Compartment: cytosol
Catalyst: 8-amino-7-oxononanoate synthase, 8-amino-7-oxononanoate synthase activity (EC 2.3.1.47)
Where:
  L-Ala = L-alanine zwitterion
  7-keto-8-aminopelargonate = 8-amino-7-oxononanoic acid
  CoA-SH = coenzyme A(4-)
  8-amino-7-oxononanoate synthase = any of Homologues of Threonine aldolase, LOC109776860
  Homologues of Threonine aldolase = any of AET2Gv20853300, LOC109742278, AET4Gv20818400, LOC109750068
Followed by: step 2

2. adenosylmethionine--8-amino-7-oxononanoate aminotransferase
Reaction: 7-keto-8-aminopelargonate + AdoMet -> S-adenosyl-4-methylthio-2-oxobutanoate + 7,8-diaminopelargonate
Compartment: cytosol
Catalyst: adenosylmethionine--8-amino-7-oxononanoate transaminase, S-adenosyl-L-methionine:8-amino-7-oxononanoate transaminase activity (EC 2.6.1.62)
Where:
  AdoMet = S-adenosyl-L-methionine zwitterion
  S-adenosyl-4-methylthio-2-oxobutanoate = S-adenosyl-4-methylthio-2-oxobutanoic acid
  7,8-diaminopelargonate = 7,8-diaminononanoic acid
  adenosylmethionine--8-amino-7-oxononanoate transaminase = any of AET7Gv20851100, LOC109784440, LOC109754438, AET5Gv20876200, AET6Gv20413900

3. biotin synthase
Reaction: a sulfurated sulfur donor + a sulfur donor + dethiobiotin -> an unsulfurated sulfur acceptor + 9-mercaptodethiobiotin
Compartment: cytosol
Catalyst: AET7Gv20653500, biotin synthase activity (EC 2.8.1.6)
Followed by: step 4

4. biotin synthase
Reaction: 9-mercaptodethiobiotin -> Btn
Compartment: cytosol
Catalyst: AET7Gv20653500, biotin synthase activity (EC 2.8.1.6)
Where:
  Btn = biotin

Genes (11): AET2Gv20853300, AET4Gv20818400, AET5Gv20876200, AET6Gv20413900, AET7Gv20653500, AET7Gv20851100, LOC109742278, LOC109750068, LOC109754438, LOC109776860, LOC109784440

These steps make up the pathway: Biotin biosynthesis II
Plant Reactome R-ATA-1119610; GO: biotin biosynthetic process (GO:0009102)

Part of: Cofactor biosyntheses